Organism: Anser cygnoides. Proteins placed by automatic annotation (unreviewed entries).

Sub-pathway: D-glucuronate from myo-inositol
Step 1 of 1: inositol oxygenase (EC 1.13.99.1). Genes: MIOX (A0A8B9DDZ7)
  myo-inositol + O2 = D-glucuronate + H2O + H(+) [RHEA:23696]

Pathway: myo-inositol degradation into D-glucuronate (polyol metabolism) in Anser cygnoides.
